Organism: Halonotius terrestris. Proteins placed by automatic annotation (unreviewed entries).

Sub-pathway: AMP from ADP
Step 1 of 1: adenylate kinase (EC 2.7.4.3). Genes: adk (EGH24_14710, A0A8J8P979), adk (EGH24_07995, A0A8J8P9G1)
  AMP + ATP = 2 ADP [RHEA:12973]

Pathway: AMP biosynthesis via salvage pathway (purine metabolism) in Halonotius terrestris.
